A KEGG organism pathway
Organism: Clostridium beijerinckii NCIMB 8052 (Prokaryotes > Bacteria > Clostridia > Clostridium)
Genes are placed on KEGG's reference pathway by orthology. The organism may not use every step.

Reactions:
* L-Glutamate => L-Glutamyl 5-phosphate. ATP + L-Glutamate <=> ADP + L-Glutamyl 5-phosphate (R00239, EC 2.7.2.11). Catalysed by glutamate 5-kinase: Cbei_0024.
* L-Glutamyl 5-phosphate => L-Glutamate 5-semialdehyde. L-Glutamate 5-semialdehyde + Orthophosphate + NADP+ <=> L-Glutamyl 5-phosphate + NADPH + H+ (R03313, EC 1.2.1.41). Catalysed by glutamate-5-semialdehyde dehydrogenase: Cbei_0025.

Name of this pathway: Carbapenem biosynthesis - Clostridium beijerinckii NCIMB 8052
KEGG pathway cbe00332
Class: Metabolism > Biosynthesis of other secondary metabolites
